AGORA2 Lachnospiraceae nov ERR2230144: Fatty acid oxidation
Organism: Lachnospiraceae nov ERR2230144
9 reactions and 6 genes.
Reactions are grouped by the subsystem they have in other AGORA2 strains.

1. acetyl-CoA C-acyltransferase (butanoyl-CoA) (r), EC 2.3.1.16
   Acetyl-CoA + Butanoyl-CoA <-> 3-Oxohexanoyl-CoA + CoA  (cytoplasm)
   Genes: ERR2230144.contigs.RAST.CDS.1480 or ERR2230144.contigs.RAST.CDS.1824 or ERR2230144.contigs.RAST.CDS.1480 or ERR2230144.contigs.RAST.CDS.1824

2. acetyl-CoA C-acyltransferase (hexanoyl-CoA) (r), EC 2.3.1.16
   Acetyl-CoA + Hexanoyl-CoA (n-C6:0CoA) <-> 3-Oxooctanoyl-CoA + CoA  (cytoplasm)
   Genes: ERR2230144.contigs.RAST.CDS.1480 or ERR2230144.contigs.RAST.CDS.1824

3. acetyl-CoA C-acyltransferase (octanoyl-CoA) (r), EC 2.3.1.16
   Acetyl-CoA + Octanoyl-CoA (n-C8:0CoA) <-> 3-Oxodecanoyl-CoA + CoA  (cytoplasm)
   Genes: ERR2230144.contigs.RAST.CDS.1824 or ERR2230144.contigs.RAST.CDS.1480

4. acetyl-CoA C-acyltransferase (decanoyl-CoA) (r), EC 2.3.1.16
   Acetyl-CoA + Decanoyl-CoA (n-C10:0CoA) <-> 3-Oxododecanoyl-CoA + CoA  (cytoplasm)
   Genes: ERR2230144.contigs.RAST.CDS.1824 or ERR2230144.contigs.RAST.CDS.1480

5. acetyl-CoA C-acyltransferase (dodecanoyl-CoA) (r), EC 2.3.1.16
   Acetyl-CoA + Dodecanoyl-CoA (n-C12:0CoA) <-> 3-Oxotetradecanoyl-CoA + CoA  (cytoplasm)
   Genes: ERR2230144.contigs.RAST.CDS.1824 or ERR2230144.contigs.RAST.CDS.1480

6. acetyl-CoA C-acyltransferase (tetradecanoyl-CoA) (r), EC 2.3.1.16
   Acetyl-CoA + Tetradecanoyl-CoA (n-C14:0CoA) <-> 3-oxopalmitoyl-CoA(4-) + CoA  (cytoplasm)
   Genes: ERR2230144.contigs.RAST.CDS.1824 or ERR2230144.contigs.RAST.CDS.1480

7. Acetyl Coenzyme A Carboxylase, EC 6.4.1.2
   Acetyl-CoA + ATP + Bicarbonate -> ADP + H+ + Malonyl-CoA + phosphate  (cytoplasm)
   Genes: ERR2230144.contigs.RAST.CDS.3822

8. Malonyl Coenzyme A-Acp Transacylase, EC 2.3.1.85
   acyl carrier protein + Malonyl-CoA <-> CoA + Malonyl-[acyl-carrier protein]  (cytoplasm)
   Genes: ERR2230144.contigs.RAST.CDS.1782

9. Acetyl Coenzyme A Acp Transacylase, EC 2.3.1.38
   acyl carrier protein + Acetyl-CoA <-> Acetyl-ACP + CoA  (cytoplasm)
   Genes: ERR2230144.contigs.RAST.CDS.1780 and ERR2230144.contigs.RAST.CDS.1785